Lipoprotein biosynthesis (diacylglyceryl transfer) in Latilactobacillus fuchuensis

Class: Protein modification. Proteins placed by automatic annotation (unreviewed entries).

Member: phosphatidylglycerol--prolipoprotein diacylglyceryl transferase (EC 2.5.1.145). Genes: lgt (LFUMFP_170039, A0A2N9DU65)
  L-cysteinyl-[prolipoprotein] + a 1,2-diacyl-sn-glycero-3-phospho-(1'-sn-glycerol) = an S-1,2-diacyl-sn-glyceryl-L-cysteinyl-[prolipoprotein] + sn-glycerol 1-phosphate + H(+) [RHEA:56712]
